Pathway: Teichoic acid biosynthesis - Mycobacterium paraterrae
KEGG pathway mpaa00552
Organism: Mycobacterium paraterrae (Prokaryotes > Bacteria > Actinomycetota > Mycobacterium)
Genes are placed on KEGG's reference pathway by orthology. The organism may not use every step.
Class: Metabolism > Glycan biosynthesis and metabolism

[Reactions]
- di-trans,poly-cis-Undecaprenyl diphosphate => di-trans,poly-cis-Undecaprenyl phosphate. di-trans,poly-cis-Undecaprenyl diphosphate + H2O <=> di-trans,poly-cis-Undecaprenyl phosphate + Orthophosphate (R05627, EC 3.6.1.27). Catalysed by undecaprenyl-diphosphatase: MKK62_10985.
- UDP-N-acetyl-D-glucosamine + di-trans,poly-cis-Undecaprenyl phosphate => N-Acetyl-alpha-D-glucosaminyl-diphospho-ditrans,octacis-undecaprenol. UDP-N-acetyl-D-glucosamine + di-trans,poly-cis-Undecaprenyl phosphate <=> N-Acetyl-alpha-D-glucosaminyl-diphospho-ditrans,octacis-undecaprenol + UMP (R12859, EC 2.7.8.33). Catalysed by UDP-GlcNAc:undecaprenyl-phosphate/decaprenyl-phosphate GlcNAc-1-phosphate transferase: MKK62_07265.
